A KEGG organism pathway
Organism: Ensifer adhaerens OV14 (Prokaryotes > Bacteria > Alphaproteobacteria > Ensifer)
The steps and any description are KEGG's general ones. This genome's genes are matched to them by orthology.

## Reaction sequence 1
(1) beta-D-Glucose 6-phosphate => D-Glucono-1,5-lactone 6-phosphate. beta-D-Glucose 6-phosphate + NADP+ <=> D-Glucono-1,5-lactone 6-phosphate + NADPH + H+ (R02736, EC 1.1.1.363, 1.1.1.49). Catalysed by glucose-6-phosphate 1-dehydrogenase: OV14_1618. Alternatively: beta-D-Glucose 6-phosphate + NAD+ <=> D-Glucono-1,5-lactone 6-phosphate + NADH + H+ (R10907, EC 1.1.1.363). Catalysed by glucose-6-phosphate 1-dehydrogenase: OV14_1618.
(2) D-Glucono-1,5-lactone 6-phosphate => 6-Phospho-D-gluconate. D-Glucono-1,5-lactone 6-phosphate + H2O <=> 6-Phospho-D-gluconate (R02035, EC 3.1.1.31). Catalysed by 6-phosphogluconolactonase: OV14_1617.
(3) 6-Phospho-D-gluconate => D-Ribulose 5-phosphate. 6-Phospho-D-gluconate + NADP+ <=> D-Ribulose 5-phosphate + CO2 + NADPH + H+ (R01528, EC 1.1.1.44). Catalysed by 6-phosphogluconate dehydrogenase: OV14_3154. Alternatively: 6-Phospho-D-gluconate + NAD+ <=> D-Ribulose 5-phosphate + CO2 + NADH + H+ (R10221, EC 1.1.1.343). Catalysed by 6-phosphogluconate dehydrogenase: OV14_3154.
(4) D-Ribulose 5-phosphate <=> D-Xylulose 5-phosphate (R01529, EC 5.1.3.1). Catalysed by ribulose-phosphate 3-epimerase: rpe (OV14_2937).
(5) From the product of step 3: D-Ribulose 5-phosphate <=> D-Ribose 5-phosphate. D-Ribose 5-phosphate <=> D-Ribulose 5-phosphate (R01056, EC 5.3.1.6). Catalysed by ribose 5-phosphate isomerase A: rpiA (OV14_3044).
(6) D-Ribose 5-phosphate + D-Xylulose 5-phosphate <=> Sedoheptulose 7-phosphate + D-Glyceraldehyde 3-phosphate. Sedoheptulose 7-phosphate + D-Glyceraldehyde 3-phosphate <=> D-Ribose 5-phosphate + D-Xylulose 5-phosphate (R01641, EC 2.2.1.1). Catalysed by transketolase: OV14_b1224, OV14_b1225, OV14_0247, OV14_a1402, OV14_a1401.
(7) Sedoheptulose 7-phosphate + D-Glyceraldehyde 3-phosphate <=> D-Erythrose 4-phosphate + D-Fructose 6-phosphate (R08575, EC 2.2.1.2). Catalysed by transaldolase: OV14_0608.
(8) D-Erythrose 4-phosphate + D-Xylulose 5-phosphate <=> D-Fructose 6-phosphate + D-Glyceraldehyde 3-phosphate. D-Fructose 6-phosphate + D-Glyceraldehyde 3-phosphate <=> D-Erythrose 4-phosphate + D-Xylulose 5-phosphate (R01067, EC 2.2.1.1). Catalysed by transketolase: OV14_b1224, OV14_b1225, OV14_0247, OV14_a1402, OV14_a1401.
(9) D-Fructose 6-phosphate <=> alpha-D-Glucose 6-phosphate. alpha-D-Glucose 6-phosphate <=> D-Fructose 6-phosphate (R13199, EC 5.3.1.9). Catalysed by glucose-6-phosphate isomerase: pgi (OV14_1408).
(10) alpha-D-Glucose 6-phosphate <=> beta-D-Glucose 6-phosphate (R02739, EC 5.3.1.9). Catalysed by glucose-6-phosphate isomerase: pgi.

## Reaction sequence 2
(1) beta-D-Glucose 6-phosphate => D-Glucono-1,5-lactone 6-phosphate. Reaction R02736 (OV14_1618), as in step 1 of reaction sequence 1.
(2) D-Glucono-1,5-lactone 6-phosphate => 6-Phospho-D-gluconate. Reaction R02035 (OV14_1617), as in step 2 of reaction sequence 1.
(3) 6-Phospho-D-gluconate => 2-Dehydro-3-deoxy-6-phospho-D-gluconate. 6-Phospho-D-gluconate <=> 2-Dehydro-3-deoxy-6-phospho-D-gluconate + H2O (R02036, EC 4.2.1.12). Catalysed by phosphogluconate dehydratase: OV14_1616.
(4) 2-Dehydro-3-deoxy-6-phospho-D-gluconate <=> D-Glyceraldehyde 3-phosphate + Pyruvate (R05605, EC 4.1.2.14). Catalysed by 2-dehydro-3-deoxyphosphogluconate aldolase / (4S)-4-hydroxy-2-oxoglutarate aldolase: OV14_b1218, OV14_0400.

## Further reactions
- D-Fructose 1,6-bisphosphate <=> D-Glyceraldehyde 3-phosphate. D-Fructose 1,6-bisphosphate <=> Glycerone phosphate + D-Glyceraldehyde 3-phosphate (R01068, EC 4.1.2.13). Catalysed by fructose-bisphosphate aldolase, class I: fbaB (OV14_0251); fructose-bisphosphate aldolase, class II: cbbA1 (OV14_a0510).
- D-Ribose 5-phosphate <=> 5-Phospho-alpha-D-ribose 1-diphosphate. ATP + D-Ribose 5-phosphate <=> AMP + 5-Phospho-alpha-D-ribose 1-diphosphate (R01049, EC 2.7.6.1). Catalysed by ribose-phosphate pyrophosphokinase: prsA (OV14_3804), prsA (OV14_3437).
- 2-Dehydro-3-deoxy-D-gluconate => 2-Dehydro-3-deoxy-6-phospho-D-gluconate. ATP + 2-Dehydro-3-deoxy-D-gluconate <=> ADP + 2-Dehydro-3-deoxy-6-phospho-D-gluconate (R01541, EC 2.7.1.45). Catalysed by 2-dehydro-3-deoxygluconokinase: kdgK (OV14_3886).
- D-Xylulose 5-phosphate => D-Glyceraldehyde 3-phosphate. D-Xylulose 5-phosphate + Orthophosphate <=> Acetyl phosphate + D-Glyceraldehyde 3-phosphate + H2O (R01621, EC 4.1.2.9). Catalysed by xylulose-5-phosphate/fructose-6-phosphate phosphoketolase: OV14_a0006.
- D-Fructose 6-phosphate <=> D-Fructose 1,6-bisphosphate. Diphosphate + D-Fructose 6-phosphate <=> Orthophosphate + D-Fructose 1,6-bisphosphate (R00764, EC 2.7.1.90). Catalysed by diphosphate-dependent phosphofructokinase: OV14_3597.
- alpha-D-Glucose 6-phosphate <=> beta-D-Fructose 6-phosphate (R02740, EC 5.3.1.9). Catalysed by glucose-6-phosphate isomerase: pgi.
- D-Gluconic acid => 6-Phospho-D-gluconate. ATP + D-Gluconic acid <=> ADP + 6-Phospho-D-gluconate (R01737, EC 2.7.1.12). Catalysed by gluconokinase: idnK (OV14_a0259).
- D-Glycerate => 2-Phospho-D-glycerate. D-Glycerate + ATP <=> 2-Phospho-D-glycerate + ADP (R08572, EC 2.7.1.165). Catalysed by glycerate 2-kinase: ttuD2 (OV14_b0721), ttuD2 (OV14_0819), OV14_a0424, OV14_a1689, OV14_b0601.
- D-Glucono-1,5-lactone => D-Gluconic acid. D-Glucono-1,5-lactone + H2O <=> D-Gluconic acid (R01519, EC 3.1.1.17). Catalysed by gluconolactonase: gnl (OV14_b0830).
- D-Ribose <=> D-Ribose 5-phosphate. ATP + D-Ribose <=> ADP + D-Ribose 5-phosphate (R01051, EC 2.7.1.15). Catalysed by ribokinase: OV14_b0072, OV14_1342, OV14_a0444.
- alpha-D-Ribose 1-phosphate <=> D-Ribose 5-phosphate (R01057, EC 5.4.2.2, 5.4.2.7). Catalysed by phosphoglucomutase: OV14_0351; phosphopentomutase: deoB (OV14_0972).
- 2-Deoxy-D-ribose 1-phosphate <=> 2-Deoxy-D-ribose 5-phosphate (R02749, EC 5.4.2.7). Catalysed by phosphopentomutase: deoB.
- 2-Deoxy-D-ribose 5-phosphate <=> D-Glyceraldehyde 3-phosphate. 2-Deoxy-D-ribose 5-phosphate <=> D-Glyceraldehyde 3-phosphate + Acetaldehyde (R01066, EC 4.1.2.4). Catalysed by deoxyribose-phosphate aldolase: deoC (OV14_a0441).
- Deoxyribose <=> 2-Deoxy-D-ribose 5-phosphate. 2-Deoxy-D-ribose 5-phosphate + ADP <=> Deoxyribose + ATP (R02750, EC 2.7.1.15). Catalysed by ribokinase: OV14_b0072, OV14_1342, OV14_a0444.
- D-Glucose => D-Glucono-1,5-lactone. D-Glucose + Ubiquinone <=> D-Glucono-1,5-lactone + Ubiquinol (R06620, EC 1.1.5.2). Catalysed by quinoprotein glucose dehydrogenase: OV14_1978.
- D-Ribose 1,5-bisphosphate => 5-Phospho-alpha-D-ribose 1-diphosphate. D-Ribose 1,5-bisphosphate + ATP <=> 5-Phospho-alpha-D-ribose 1-diphosphate + ADP (R06836, EC 2.7.4.23). Catalysed by ribose 1,5-bisphosphokinase: OV14_a0491.

## Compounds on the reference map, across all species
Pyruvate; D-Glucose; D-Fructose 6-phosphate; D-Ribose 5-phosphate; D-Glyceraldehyde 3-phosphate; 5-Phospho-alpha-D-ribose 1-diphosphate; D-Ribose; 3-Phospho-D-glycerate; D-Glucono-1,5-lactone; D-Ribulose 5-phosphate; 2-Dehydro-3-deoxy-D-gluconate; beta-D-Glucose; D-Xylulose 5-phosphate; D-Gluconic acid; D-Glycerate; D-Erythrose 4-phosphate; 6-Phospho-D-gluconate; D-Fructose 1,6-bisphosphate; D-Glyceraldehyde; alpha-D-Ribose 1-phosphate; 2-Phospho-D-glycerate; alpha-D-Glucose 6-phosphate; 2-Deoxy-D-ribose 1-phosphate; 2-Deoxy-D-ribose 5-phosphate; D-Ribose 1,5-bisphosphate; beta-D-Glucose 6-phosphate; D-Ribulose 1,5-bisphosphate; 6-Phospho-2-dehydro-D-gluconate; D-Glucono-1,5-lactone 6-phosphate; Deoxyribose; Sedoheptulose; 2-Amino-2-deoxy-D-gluconate; 2-Dehydro-3-deoxy-6-phospho-D-gluconate; Sedoheptulose 7-phosphate; D-arabino-Hex-3-ulose 6-phosphate; 2-Keto-D-gluconic acid; D-Glucosaminate-6-phosphate

This pathway is Pentose phosphate pathway - Ensifer adhaerens OV14.
KEGG pathway ead00030
Class: Metabolism > Carbohydrate metabolism

The pentose phosphate pathway is a process of glucose turnover that produces NADPH as reducing equivalents and pentoses as essential parts of nucleotides. There are two different phases in the pathway. One is irreversible oxidative phase in which glucose-6P is converted to ribulose-5P by oxidative decarboxylation, and NADPH is generated. The other is reversible non-oxidative phase in which phosphorylated sugars are interconverted to generate xylulose-5P, ribulose-5P, and ribose-5P. Phosphoribosyl pyrophosphate (PRPP) formed from ribose-5P is an activated compound used in the biosynthesis of histidine and purine/pyrimidine nucleotides. This pathway map also shows the Entner-Doudoroff pathway where 6-P-gluconate is dehydrated and then cleaved into pyruvate and glyceraldehyde-3P.

## Modules complete in this genome
- Pentose phosphate pathway (Pentose phosphate cycle) (M00004)
- PRPP biosynthesis, ribose-5P => PRPP (M00005)
- Pentose phosphate pathway, oxidative phase, glucose-6P => ribulose-5P (M00006)
- Pentose phosphate pathway, non-oxidative phase, fructose-6P => ribose-5P (M00007)
- Entner-Doudoroff pathway, glucose-6P => glyceraldehyde-3P + pyruvate (M00008)

## Related pathways
- Glycolysis / Gluconeogenesis; Pentose and glucuronate interconversions; Galactose metabolism; Purine metabolism; Pyrimidine metabolism; Histidine metabolism; Glyoxylate and dicarboxylate metabolism; Vitamin B6 metabolism
